# RNA processing > pre-mRNA splicing > U2-type-intron-specific major spliceosome > U2 small nuclear ribonucleoprotein particle (snRNP) > pre-mRNA splicing factor (SPF30)

Organism: Saccharum spontaneum
Source: MapMan bin assignment (PLAZA 5.0)

Genes assigned to this bin (6):
- Sspon.06G0013170-2B
- Sspon.06G0013170-4D
- Sspon.06G0024630-1B
- Sspon.06G0013170-1A
- Sspon.06G0013170-3C
- Sspon.06G0013170-1T

Identifier: 16.2.1.2.6
Parent bin: RNA processing > pre-mRNA splicing > U2-type-intron-specific major spliceosome > U2 small nuclear ribonucleoprotein particle (snRNP)
